Pathway: Neuroactive ligand-receptor interaction - Podarcis raffonei (Aeolian wall lizard)
KEGG pathway praf04080
Organism: Podarcis raffonei (Aeolian wall lizard) (Eukaryotes > Animals > Reptiles > Squamata)
The steps and any description are KEGG's general ones. This genome's genes are matched to them by orthology.
Class: Environmental Information Processing > Signaling molecules and interaction

Interactions and regulation (reference wiring, genes placed by orthology):
- Key: -> activation, -| inhibition, => induced expression, =| repressed expression, --- binding, -+- dissociation, ..> indirect effect, -/- lost interaction, ... state change.
- Acetylcholine -> CHRM1 group (CHRM1, CHRM2, CHRM3, CHRM4, CHRM5)
- L-Adrenaline/L-Noradrenaline -> ADRA1A group (ADRA1A, ADRA1D, ADRA2A, ADRA2B, ADRA2C, ADRB1, ADRB2, ADRB3, 128408076 [ADRA2A])
- Dopamine -> DRD1 group (DRD1, DRD2, DRD3, DRD4, DRD5, 128402861 [DRD5], 128414045 [DRD5])
- GHRL -> GHSR/128406901 [GHSR]
- KISS1 -> KISS1R/128409592 [KISS1R]
- POMC -> MC2R group (MC2R, MC3R, MC4R, MC5R)
- PLG group (PLG, 128398405 [PRSS1_2_3], 128404641 [PRSS1_2_3], 128404642 [PRSS1_2_3], 128404644 [PRSS1_2_3], 128409817 [PRSS1_2_3], 128413350 [PRSS1_2_3], 128414937 [PRSS1_2_3], 128418291 [PRSS1_2_3], 128418551 [PRSS1_2_3], 128418588 [PRSS1_2_3], 128418598 [PRSS1_2_3], 128419308 [PRSS1_2_3], 128419606 [PRSS1_2_3], 128413097 [F2], 128405535 [CTSG], 128405536 [CTSG], 128405542 [CTSG], 128405858 [CTSG]) -> F2RL1 group (F2RL1, F2RL2, F2RL3, 128423212 [F2R], 128423281 [F2R], 128423302 [F2R], 128423378 [F2R])
- 128419597 [UTS2] -> 128400222 [UTS2R] group (128400222 [UTS2R], 128401652 [UTS2R], 128407561 [UTS2R], 128407563 [UTS2R], 128422709 [UTS2R])
- 128420513 [AVP]/128420626 [AVP] -> AVPR1A group (AVPR1A, AVPR1B, AVPR2, 128421647 [AVPR2])
- Anandamide/2-Arachidonoylglycerol -> CNR1/CNR2
- 2-Acetyl-1-alkyl-sn-glycero-3-phosphocholine -> PTAFR
- CALCB group (CALCB, ADM, ADM2, IAPP, 128400365 [ADM]) -> CALCR/CALCRL
- CRH group (CRH, UCN, UCN3, 128416607 [CRH]) -> CRHR1/CRHR2
- Calcitonin -> CALCR/CALCRL
- LYPD6/LYPD6B -> CHRNA1 group (CHRNA1, CHRNA2, CHRNA3, CHRNA4, CHRNA5, CHRNA6, CHRNA7, CHRNA9, CHRNA10, CHRNB1, CHRNB2, CHRNB3, CHRNB4, CHRND, CHRNE, CHRNG, 128403843 [CHRNA7], 128405110 [CHRNA7])
- N-Acetylaspartylglutamate -> GRIN2A group (GRIN2A, GRIN2B, GRIN2C, GRIN2D, GRIN3A, GRIN3B, 128423130 [GRIN1], 128423131 [GRIN1])
- 4-Aminobutanoate -> GABRA3 group (GABRA3, GABRA6, GABRA1, GABRA5, GABRA4, GABRA2, GABRB2, GABRB3, GABRB1, GABRD, GABRG2, GABRG3, GABRG1, GABRP, GABRR1, GABRR3, 128406831 [GABRE], 128414087 [GABRP], 128410341 [GABRR], 128406070 [GABRQ])
- Acetylcholine -> CHRNA1 group
- Serotonin -> HTR1B group (HTR1B, HTR1E, HTR1F, HTR1D, HTR1A, HTR2B, HTR4, HTR5A, HTR6, HTR7, 128406301 [HTR2], 128421809 [HTR5], 128420524 [HTR7])
- Histamine -> HRH1 group (HRH1, HRH2, HRH3, 128400668 [HRH2], 128419495 [HRH3])
- Tyramine/Tryptamine/Octopamine -> TAAR2/TAAR1/128411629 [TAAR]
- MLN -> MLNR
- NMU/NMS -> NMUR1/NMUR2
- NPFF/NPVF -> NPFFR1 group (NPFFR1, NPFFR2, 128402858 [NPFFR1], 128420101 [NPFFR1])
- PRLH -> 128402869 [PRLHR] group (128402869 [PRLHR], 128410852 [PRLHR], 128413427 [PRLHR], 128414189 [PRLHR])
- PMCH -> MCHR1/128402889 [MCHR1]/128407486 [MCHR1]
- 128420516 [GNRH] -> 128401530 [GNRHR]/128401941 [GNRHR]/128403409 [GNRHR]
- TRH -> TRHR/128416415 [TRHR]/128419368 [TRHR]
- 128400841 [GIP] -> 128420258 [GIPR]
- GCG -> GCGR/128401313 [GCGR]
- GCG -> GLP1R/GLP2R
- ATP/UTP/ADP -> P2RX2 group (P2RX2, P2RX3, P2RX4, P2RX5, P2RX7, P2RX6)
- L-Glutamate -> GRIA1 group (GRIA1, GRIA2, GRIA3, GRIA4, GRIK1, GRIK2, GRIK3, GRIK4, GRIK5, GRID1, GRID2, GRIN2A, GRIN2B, GRIN2C, GRIN2D, GRIN3A, GRIN3B, 128423130 [GRIN1], 128423131 [GRIN1])
- L-Aspartate -> GRIA1 group
- L-Cysteate -> GRIA1 group
- L-Homocysteic acid -> GRIA1 group
- APELA -> APLNR/128403927 [APLNR]
- AGT -> AGTR1/AGTR2
- NPY -> NPY1R group (NPY1R, NPY2R, NPY5R, GPR83, 128407952 [NPY2R], 128413375 [NPY4R], 128420116 [NPY4R], 128407908 [NPY6R], 128406769 [GPR83], 128406959 [GPR83])
- NPB -> NPBWR1/NPBWR2
- NPS -> NPSR1
- FSHB/CGA -> FSHR
- TSHB/CGA -> TSHR
- GPHA2/GPHB5 -> TSHR
- Melatonin -> GPR50 group (GPR50, MTNR1A, MTNR1B, 128407979 [MTNR1A])
- 1-Acyl-sn-glycerol 3-phosphate -> LPAR4 group (LPAR4, LPAR1, LPAR2, LPAR3, 128403696 [LPAR4], 128415500 [LPAR4], 128403059 [LPAR1])
- PTH -> PTH1R/PTH2R/128399879 [PTH1R]
- ADCYAP1 -> ADCYAP1R1
- Glycine -> GLRA1 group (GLRA1, GLRA2, GLRA3, GLRB)
- beta-Alanine -> GLRA1 group
- Taurine -> GLRA1 group
- N-Arachidonyldopamine -> TRPV1
- GRP/128401769 [NMB] -> NMBR/GRPR/BRS3
- KNG1 -> BDKRB2
- C3 -> C3AR1
- Bombesin -> NMBR/GRPR/BRS3
- NTS -> NTSR1
- POMC/PDYN -> OPRD1 group (OPRD1, OPRK1, OPRM1, OPRL1)
- Morphine -> OPRD1 group
- Endomorphin-1/Endomorphin-2 -> OPRD1 group
- Prostaglandin D2 -> PTGDR
- Prostaglandin E2 -> PTGER1 group (PTGER1, PTGER2, PTGER3, PTGER4)
- Sphingosine 1-phosphate/Sphinganine 1-phosphate -> S1PR1 group (S1PR1, S1PR3, S1PR2, S1PR4, S1PR5)
- Leukotriene B4 -> LTB4R group (LTB4R, 128419260 [LTB4R1], 128419261 [LTB4R1], 128420399 [LTB4R1], 128399750 [LTB4R2])
- VIP -> VIPR1/VIPR2/128398304 [VIPR1]
- N-Oleoyldopamine -> TRPV1
- Anandamide -> TRPV1
- Porphyrin -> TSPO/TSPO2
- Palmitoylethanolamide -> TRPV1
- C5 -> C5AR1
- CCK -> CCKAR/CCKBR
- 128420515 [OXT] -> OXTR
- HCRT -> HCRTR2
- Prostaglandin F2alpha -> PTGFR
- Prostaglandin I2 -> PTGIR
- Thromboxane A2 -> TBXA2R
- AGT -> 128410713 [MAS1]/128410714 [MAS1]/128410715 [MAS1]
- RLN3/INSL5/128405377 [RLN3] -> RXFP1 group (RXFP1, RXFP3, 128402831 [RXFP2], 128403986 [RXFP4])
- L-Glutamate/L-Aspartate/L-Cysteate -> GRM1 group (GRM1, GRM2, GRM3, GRM4, GRM5, GRM7, GRM8, 128405035 [GRM6])
- 128400600 [GH] -> GHR
- Cortisol -> NR3C1
- Triiodothyronine/Thyroxine -> THRA/THRB
- EDN1/EDN2/EDN3 -> EDNRA/EDNRB/128406658 [EDNRB]
- GAL/128399369 [GAL] -> GALR1 group (GALR1, GALR2, GALR3, 128419149 [GALR1], 128401704 [GALR2])
- SPX/128402599 [SPX] -> GALR1 group
- TAC1 -> TACR1
- TAC1 -> TACR2
- TAC3 -> TACR3
- Adenosine -> ADORA1 group (ADORA1, ADORA2A, ADORA2B, 128418359 [ADORA2A], 128416170 [ADORA3])
- ATP/UTP/ADP -> P2RY2 group (P2RY2, P2RY1, P2RY4, P2RY6, LPAR6, P2RY10, LPAR4, P2RY14, P2RY13, 128414267 [P2RY1], 128416403 [P2RY1], 128411608 [LPAR6], 128419732 [LPAR6], 128406636 [P2RY10], 128403696 [LPAR4], 128415500 [LPAR4], 128413442 [CXCR8], 128414539 [CXCR8], 128412378 [P2RY8], 128413245 [P2RY8])
- Leukotriene C4/Leukotriene D4/Leukotriene E4 -> CYSLTR1
- 4-Aminobutanoate -> GABBR1/GABBR2/GPR156
- LEP -> LEPR
- PRL/128422484 [PRL] -> PRLR
- Progesterone -> PGRMC1/PGRMC2
- Progesterone -> PAQR9
- Progesterone -> PGRMC1/PGRMC2

Genes:
- 128398405: trypsin-like [K01312; EC 3.4.21.4]
- 128404641: trypsin-like isoform X1 [K01312; EC 3.4.21.4]
- 128404642: trypsin I-P38-like [K01312; EC 3.4.21.4]
- 128404644: anionic trypsin-like [K01312; EC 3.4.21.4]
- 128409817: trypsin-like [K01312; EC 3.4.21.4]
- 128413350: serine protease 1-like [K01312; EC 3.4.21.4]
- 128414937: trypsin-like isoform X1 [K01312; EC 3.4.21.4]
- 128418291: trypsin-like [K01312; EC 3.4.21.4]
- 128418551: gilatoxin-like [K01312; EC 3.4.21.4]
- 128418588: trypsin-like [K01312; EC 3.4.21.4]
- 128418598: trypsin-like [K01312; EC 3.4.21.4]
- 128419308: trypsin-like [K01312; EC 3.4.21.4]
- 128419606: trypsin-3-like [K01312; EC 3.4.21.4]
- 128413097: prothrombin-like isoform X1 [K01313; EC 3.4.21.5]
- PLG (128410718): plasminogen [K01315; EC 3.4.21.7]
- 128405535: mast cell protease 1A-like [K01319; EC 3.4.21.20]
- 128405536: mast cell protease 8-like [K01319; EC 3.4.21.20]
- 128405542: mast cell protease 1A-like [K01319; EC 3.4.21.20]
- 128405858: kallikrein-8-like [K01319; EC 3.4.21.20]
- KNG1 (128414813): kininogen-1 [K03898]
- 128423212: proteinase-activated receptor 1-like isoform X1 [K03914]
- 128423281: proteinase-activated receptor 1-like [K03914]
- 128423302: proteinase-activated receptor 1-like [K03914]
- 128423378: proteinase-activated receptor 1-like [K03914]
- BDKRB2 (128407404): B2 bradykinin receptor [K03916]
- C3 (128405172): complement C3 isoform X1 [K03990]
- C5 (128406532): complement C5 isoform X1 [K03994]
- C3AR1 (128420738): C3a anaphylatoxin chemotactic receptor [K04009]
- C5AR1 (128418170): C5a anaphylatoxin chemotactic receptor 1 [K04010]
- CHRM1 (128403641): muscarinic acetylcholine receptor M1 [K04129]
- CHRM2 (128422206): muscarinic acetylcholine receptor M2 [K04130]
- CHRM3 (128410858): muscarinic acetylcholine receptor M3 [K04131]
- CHRM4 (128413196): muscarinic acetylcholine receptor M4 [K04132]
- CHRM5 (128410565): muscarinic acetylcholine receptor M5 [K04133]
- ADRA1A (128403072): alpha-1A adrenergic receptor [K04135]
- ADRA1D (128420506): alpha-1D adrenergic receptor [K04137]
- 128408076: alpha-2Da adrenergic receptor-like [K04138]
- ADRA2A (128414236): alpha-2A adrenergic receptor [K04138]
- ADRA2B (128420084): alpha-2B adrenergic receptor [K04139]
- ADRA2C (128420982): alpha-2C adrenergic receptor [K04140]
- ADRB1 (128414222): beta-1 adrenergic receptor [K04141]
- ADRB2 (128407783): beta-2 adrenergic receptor [K04142]
- ADRB3 (128402866): beta-3 adrenergic receptor [K04143]
- DRD1 (128407805): D(1A) dopamine receptor [K04144]
- DRD2 (128402828): D(2) dopamine receptor isoform X1 [K04145]
- DRD3 (128412765): D(3) dopamine receptor [K04146]
- DRD4 (128416932): D(4) dopamine receptor [K04147]
- HRH1 (128408247): histamine H1 receptor [K04149]
- 128400668: octopamine receptor-like isoform X1 [K04150]
- HRH2 (128408032): LOW QUALITY PROTEIN: histamine H2 receptor [K04150]
- HRH3 (128416540): histamine H3 receptor [K04151]
- 128419495: histamine H3 receptor-like [K04151]
- HTR1B (128410273): 5-hydroxytryptamine receptor 1B [K04153]
- HTR1E (128410314): 5-hydroxytryptamine receptor 1E [K04153]
- HTR1F (128412905): 5-hydroxytryptamine receptor 1F [K04153]
- HTR1D (128418604): 5-hydroxytryptamine receptor 1D [K04153]
- HTR1A (128423359): 5-hydroxytryptamine receptor 1A [K04153]
- 128406301: 5-hydroxytryptamine receptor 2A-like [K04157]
- HTR2B (128414902): 5-hydroxytryptamine receptor 2B [K04157]
- HTR4 (128407766): 5-hydroxytryptamine receptor 4 isoform X1 [K04160]
- 128421809: 5-hydroxytryptamine receptor 5B-like [K04161]
- HTR5A (128424243): 5-hydroxytryptamine receptor 5A [K04161]
- HTR6 (128420336): 5-hydroxytryptamine receptor 6 [K04162]
- HTR7 (128414032): 5-hydroxytryptamine receptor 7 isoform X1 [K04163]
- 128420524: 5-hydroxytryptamine receptor 7-like [K04163]
- AGTR1 (128414645): type-1 angiotensin II receptor [K04166]
- AGTR2 (128406414): LOW QUALITY PROTEIN: type-2 angiotensin II receptor [K04167]
- NMBR (128410598): neuromedin-B receptor [K04168]
- GRPR (128413180): gastrin-releasing peptide receptor [K04169]
- BRS3 (128409275): bombesin receptor subtype-3 isoform X1 [K04170]
- 128403927: apelin receptor-like [K04174]
- APLNR (128418682): apelin receptor [K04174]
- CCKAR (128420965): cholecystokinin receptor type A [K04194]
- CCKBR (128412079): gastrin/cholecystokinin type B receptor isoform X1 [K04195]
- EDNRA (128421008): endothelin-1 receptor [K04197]
- 128406658: endothelin receptor type B-like [K04198]
- EDNRB (128411922): endothelin receptor type B [K04198]
- MC2R (128416890): adrenocorticotropic hormone receptor [K04200]
- MC3R (128416482): melanocortin receptor 3 [K04201]
- MC4R (128417872): melanocortin receptor 4 [K04202]
- MC5R (128417647): melanocortin receptor 5 [K04203]
- NPY1R (128420900): neuropeptide Y receptor type 1 isoform X1 [K04204]
- 128407952: neuropeptide Y receptor type 2-like [K04205]
- NPY2R (128420955): neuropeptide Y receptor type 2 [K04205]
- 128413375: neuropeptide Y receptor type 4-2-like [K04206]
- 128420116: neuropeptide Y receptor type 4-2-like [K04206]
- NPY5R (128420899): neuropeptide Y receptor type 5 isoform X1 [K04207]
- 128407908: neuropeptide Y receptor type 6-like [K04208]
- 128406769: G-protein coupled receptor 83-like isoform X1 [K04210]
- 128406959: G-protein coupled receptor 83-like [K04210]
- GPR83 (128412554): G-protein coupled receptor 83 [K04210]
- NTSR1 (128416549): neurotensin receptor type 1 [K04211]
- OPRD1 (128418665): delta-type opioid receptor [K04213]
- OPRK1 (128417477): kappa-type opioid receptor [K04214]
- OPRM1 (128410672): mu-type opioid receptor isoform X1 [K04215]
- OPRL1 (128416586): nociceptin receptor [K04216]
- SSTR1 (128409477): somatostatin receptor type 1 [K04217]
- SSTR2 (128407275): somatostatin receptor type 2 [K04218]
- SSTR3 (128422064): somatostatin receptor type 3 [K04219]
- SSTR5 (128401812): somatostatin receptor type 5 [K04221]
- TACR1 (128420071): substance-P receptor [K04222]
- TACR2 (128413926): substance-K receptor [K04223]
- TACR3 (128421304): neuromedin-K receptor [K04224]
- AVPR1A (128422338): vasopressin V1a receptor [K04226]
- AVPR1B (128416126): vasopressin V1b receptor [K04227]
- AVPR2 (128405357): vasopressin V2 receptor [K04228]
- 128421647: mesotocin receptor-like [K04228]
- OXTR (128408426): oxytocin receptor [K04229]
- GALR1 (128417679): galanin receptor type 1 [K04230]
- 128419149: galanin receptor type 1-like [K04230]
- 128401704: galanin receptor 2b-like [K04231]
- GALR2 (128407514): galanin receptor type 2 [K04231]
- GALR3 (128422706): galanin receptor type 3 [K04232]
- F2RL1 (128423333): proteinase-activated receptor 2 [K04234]
- F2RL2 (128423022): proteinase-activated receptor 3 [K04235]
- F2RL3 (128405589): proteinase-activated receptor 4 [K04236]
- HCRTR2 (128410210): orexin receptor type 2 [K04239]
- 128402858: neuropeptide FF receptor 1-like [K04240]
- NPFFR1 (128413957): neuropeptide FF receptor 1 [K04240]
- 128420101: neuropeptide FF receptor 1-like isoform X1 [K04240]
- 128400222: urotensin-2 receptor-like [K04241]
- 128401652: urotensin-2 receptor-like [K04241]
- 128407561: urotensin-2 receptor-like [K04241]
- 128407563: urotensin-2 receptor-like [K04241]
- 128422709: urotensin-2 receptor-like [K04241]
- FSHR (128411339): follicle-stimulating hormone receptor [K04247]
- TSHR (128408305): thyrotropin receptor [K04249]
- PTGER1 (128407666): prostaglandin E2 receptor EP1 subtype [K04258]
- PTGER2 (128401995): prostaglandin E2 receptor EP2 subtype [K04259]
- PTGER3 (128415611): prostaglandin E2 receptor EP3 subtype [K04260]
- PTGER4 (128423728): prostaglandin E2 receptor EP4 subtype [K04261]
- PTGFR (128415579): prostaglandin F2-alpha receptor [K04262]
- PTGIR (128420293): prostacyclin receptor [K04263]
- TBXA2R (128405749): thromboxane A2 receptor [K04264]
- ADORA1 (128416254): adenosine receptor A1 [K04265]
- ADORA2A (128403980): adenosine receptor A2a [K04266]
- 128418359: adenosine receptor A2b-like [K04266]
- ADORA2B (128403044): adenosine receptor A2b [K04267]
- 128416170: adenosine receptor A3-like [K04268]
- P2RY2 (128412463): P2Y purinoceptor 2 [K04269]
- 128414267: P2Y purinoceptor 1-like [K04270]
- P2RY1 (128414675): P2Y purinoceptor 1 isoform X1 [K04270]
- 128416403: P2Y purinoceptor 1-like [K04270]
- P2RY4 (128406316): P2Y purinoceptor 4 [K04271]
- P2RY6 (128412462): P2Y purinoceptor 6 isoform X1 [K04272]
- LPAR6 (128400949): lysophosphatidic acid receptor 6 [K04273]
- 128411608: lysophosphatidic acid receptor 6-like [K04273]
- 128419732: lysophosphatidic acid receptor 6-like [K04273]
- 128406636: putative P2Y purinoceptor 10 [K04274]
- P2RY10 (128406688): putative P2Y purinoceptor 10 [K04274]
- 128403696: lysophosphatidic acid receptor 6-like [K04275]
- LPAR4 (128406547): lysophosphatidic acid receptor 4 [K04275]
- 128415500: lysophosphatidic acid receptor 6-like [K04275]
- 128413442: G-protein coupled receptor 35-like [K04276]
- 128414539: G-protein coupled receptor 35-like [K04276]
- CNR1 (128410328): cannabinoid receptor 1 [K04277]
- CNR2 (128418770): cannabinoid receptor 2 [K04278]
- PTAFR (128418609): platelet-activating factor receptor [K04279]
- 128401530: gonadotropin-releasing hormone II receptor-like [K04280]
- 128401941: gonadotropin-releasing hormone II receptor-like [K04280]
- 128403409: gonadotropin-releasing hormone II receptor-like [K04280]
- 128416415: thyrotropin-releasing hormone receptor-like [K04282]
- TRHR (128417143): thyrotropin-releasing hormone receptor [K04282]
- 128419368: thyrotropin-releasing hormone receptor-like [K04282]
- 128406901: growth hormone secretagogue receptor type 1-like [K04284]
- GHSR (128414777): growth hormone secretagogue receptor type 1 [K04284]
- GPR50 (128406473): melatonin-related receptor [K04285]
- 128407979: melatonin receptor type 1A-like [K04285]
- MTNR1A (128420673): melatonin receptor type 1A [K04285]
- MTNR1B (128412541): melatonin receptor type 1B [K04286]
- S1PR1 (128415424): sphingosine 1-phosphate receptor 1 [K04288]
- 128403059: lysophosphatidic acid receptor 3-like [K04289]
- LPAR1 (128404739): lysophosphatidic acid receptor 1 [K04289]
- S1PR3 (128423239): sphingosine 1-phosphate receptor 3 [K04290]
- LPAR2 (128403807): lysophosphatidic acid receptor 2 [K04291]
- S1PR2 (128405214): sphingosine 1-phosphate receptor 2 [K04292]
- S1PR4 (128405770): sphingosine 1-phosphate receptor 4 [K04293]
- LPAR3 (128415562): lysophosphatidic acid receptor 3 [K04294]
- S1PR5 (128404617): sphingosine 1-phosphate receptor 5 [K04295]
- LTB4R (128399751): leukotriene B4 receptor 1 [K04296]
- 128419260: leukotriene B4 receptor 1-like [K04296]
- 128419261: leukotriene B4 receptor 1-like [K04296]
- 128420399: leukotriene B4 receptor 1-like [K04296]
- 128399750: leukotriene B4 receptor 2-like [K04297]
- P2RY14 (128414667): P2Y purinoceptor 14 [K04299]
- 128410713: proto-oncogene Mas-like isoform X1 [K04303]
- 128410714: mas-related G-protein coupled receptor member H-like [K04303]
- 128410715: proto-oncogene Mas-like [K04303]
- RXFP1 (128420919): relaxin receptor 1 [K04306]
- 128402831: relaxin receptor 1-like [K04307]
- 128402869: prolactin-releasing peptide receptor-like [K04314]
- 128410852: prolactin-releasing peptide receptor-like [K04314]
- 128413427: prolactin-releasing peptide receptor-like [K04314]
- 128414189: prolactin-releasing peptide receptor-like [K04314]
- MCHR1 (128401538): melanin-concentrating hormone receptor 1 [K04320]
- 128402889: melanin-concentrating hormone receptor 1-like [K04320]
- 128407486: melanin-concentrating hormone receptor 1-like [K04320]
- CYSLTR1 (128406902): cysteinyl leukotriene receptor 1 [K04322]
- PTGDR (128402097): prostaglandin D2 receptor [K04332]
- CALCR (128424042): calcitonin receptor [K04576]
- CALCRL (128398776): calcitonin gene-related peptide type 1 receptor [K04577]
- CRHR1 (128400103): corticotropin-releasing factor receptor 1 isoform X1 [K04578]
- CRHR2 (128398444): corticotropin-releasing factor receptor 2 isoform X1 [K04579]
- 128420258: glucagon receptor-like [K04580]
- GLP1R (128411006): glucagon-like peptide 1 receptor isoform X1 [K04581]
- GLP2R (128407569): glucagon-like peptide 2 receptor isoform X1 [K04582]
- 128401313: glucagon receptor-like isoform X1 [K04583]
- GCGR (128407370): glucagon receptor [K04583]
- GHRHR (128424376): growth hormone-releasing hormone receptor [K04584]
- 128399879: parathyroid hormone/parathyroid hormone-related peptide receptor-like [K04585]
- PTH1R (128423972): parathyroid hormone/parathyroid hormone-related peptide receptor [K04585]
- PTH2R (128400627): parathyroid hormone 2 receptor [K04586]
- ADCYAP1R1 (128398295): pituitary adenylate cyclase-activating polypeptide type I receptor isoform X1 [K04587]
- SCTR (128421692): secretin receptor isoform X1 [K04588]
- VIPR1 (128398300): vasoactive intestinal polypeptide receptor 1 [K04589]
- 128398304: vasoactive intestinal polypeptide receptor 1-like [K04589]
- VIPR2 (128423904): vasoactive intestinal polypeptide receptor 2 [K04590]
- GRM1 (128410628): metabotropic glutamate receptor 1 isoform X1 [K04603]
- GRM5 (128412527): metabotropic glutamate receptor 5 isoform X1 [K04604]
- GRM2 (128408175): metabotropic glutamate receptor 2 [K04605]
- GRM3 (128422835): metabotropic glutamate receptor 3 isoform X1 [K04606]
- GRM4 (128416020): metabotropic glutamate receptor 4 [K04607]
- 128405035: metabotropic glutamate receptor 6-like [K04608]
- GRM7 (128408433): metabotropic glutamate receptor 7 isoform X1 [K04609]
- GRM8 (128421804): metabotropic glutamate receptor 8 isoform X1 [K04610]
- GABBR1 (128408883): gamma-aminobutyric acid type B receptor subunit 1 [K04615]
- GABBR2 (128417936): gamma-aminobutyric acid type B receptor subunit 2 isoform X1 [K04615]
- GPR156 (128404687): probable G-protein coupled receptor 156 isoform X1 [K04617]
- CHRNA1 (128424451): nicotinic acetylcholine receptor alpha-1 [K04803]
- CHRNA2 (128411468): nicotinic acetylcholine receptor alpha-2 [K04804]
- CHRNA3 (128420797): nicotinic acetylcholine receptor alpha-3 [K04805]
- CHRNA4 (128416575): nicotinic acetylcholine receptor alpha-4 [K04806]
- CHRNA5 (128420780): nicotinic acetylcholine receptor alpha-5 [K04807]
- CHRNA6 (128405111): nicotinic acetylcholine receptor alpha-6 [K04808]
- CHRNA7 (128401660): nicotinic acetylcholine receptor alpha-7 [K04809]
- 128403843: nicotinic acetylcholine receptor alpha-7 [K04809]
- 128405110: nicotinic acetylcholine receptor alpha-7 [K04809]
- CHRNA9 (128420945): nicotinic acetylcholine receptor alpha-9 [K04810]
- CHRNA10 (128412186): nicotinic acetylcholine receptor alpha-10 [K04811]
- CHRNB1 (128400160): nicotinic acetylcholine receptor beta-1 [K04812]
- CHRNB2 (128403850): nicotinic acetylcholine receptor beta-2 [K04813]
- CHRNB3 (128405112): nicotinic acetylcholine receptor beta-3 [K04814]
- CHRNB4 (128420834): nicotinic acetylcholine receptor beta-4 [K04815]
- CHRND (128414885): nicotinic acetylcholine receptor delta [K04816]
- CHRNE (128400702): nicotinic acetylcholine receptor epsilon [K04817]
- CHRNG (128414884): nicotinic acetylcholine receptor gamma [K04818]
- 128411629: trace amine-associated receptor 5-like [K05051]
- TAAR2 (128411630): trace amine-associated receptor 2 [K05051]
- TAAR1 (128411631): trace amine-associated receptor 1 [K05051]
- NMUR1 (128414892): neuromedin-U receptor 1 [K05052]
- NMUR2 (128407989): neuromedin-U receptor 2 [K05053]
- LEPR (128415638): leptin receptor [K05062]
- GHR (128423100): growth hormone receptor [K05080]
- PRLR (128423481): prolactin receptor [K05081]
- GABRA3 (128406832): gamma-aminobutyric acid receptor subunit alpha [K05175]
- GABRA6 (128407728): gamma-aminobutyric acid receptor subunit alpha [K05175]
- GABRA1 (128407729): gamma-aminobutyric acid receptor subunit alpha [K05175]
- GABRA5 (128411744): gamma-aminobutyric acid receptor subunit alpha [K05175]
- GABRA4 (128420739): gamma-aminobutyric acid receptor subunit alpha [K05175]
- GABRA2 (128420794): gamma-aminobutyric acid receptor subunit alpha [K05175]
- GABRB2 (128407727): gamma-aminobutyric acid receptor subunit beta [K05181]
- GABRB3 (128411743): gamma-aminobutyric acid receptor subunit beta [K05181]
- GABRB1 (128421184): gamma-aminobutyric acid receptor subunit beta [K05181]
- GABRD (128419697): gamma-aminobutyric acid receptor subunit delta [K05184]
- 128406831: gamma-aminobutyric acid receptor subunit epsilon [K05185]
- GABRG2 (128407731): gamma-aminobutyric acid receptor subunit gamma [K05186]
- GABRG3 (128411741): gamma-aminobutyric acid receptor subunit gamma [K05186]
- GABRG1 (128421104): gamma-aminobutyric acid receptor subunit gamma [K05186]
- GABRP (128410034): gamma-aminobutyric acid receptor subunit pi [K05189]
- 128414087: gamma-aminobutyric acid receptor subunit pi [K05189]
- 128410341: gamma-aminobutyric acid receptor subunit rho [K05190]
- GABRR1 (128410345): gamma-aminobutyric acid receptor subunit rho [K05190]
- GABRR3 (128412875): gamma-aminobutyric acid receptor subunit rho [K05190]
- 128406070: gamma-aminobutyric acid receptor subunit beta-4-like [K05192]
- GLRA1 (128407984): glycine receptor alpha-1 [K05193]
- GLRA2 (128413197): glycine receptor alpha-2 [K05194]
- GLRA3 (128420839): glycine receptor alpha-3 [K05195]
- GLRB (128420932): glycine receptor beta [K05196]
- GRIA1 (128407990): glutamate receptor 1 [K05197]
- GRIA2 (128420931): glutamate receptor 2 [K05198]
- GRIA3 (128407019): glutamate receptor 3 [K05199]
- GRIA4 (128412600): glutamate receptor 4 [K05200]
- GRIK1 (128412950): glutamate receptor, ionotropic kainate 1 [K05201]
- GRIK2 (128410378): glutamate receptor, ionotropic kainate 2 [K05202]
- GRIK3 (128418946): glutamate receptor, ionotropic kainate 3 [K05203]
- GRIK4 (128402386): glutamate receptor, ionotropic kainate 4 [K05204]
- GRIK5 (128418336): glutamate receptor, ionotropic kainate 5 [K05205]
- GRID1 (128413843): glutamate receptor delta-1 subunit [K05206]
- GRID2 (128421363): glutamate receptor delta-2 subunit [K05207]
- 128423130: glutamate receptor ionotropic, NMDA 1 isoform X1 [K05208]
- 128423131: glutamate receptor ionotropic, NMDA 1 isoform X1 [K05208]
- GRIN2A (128401461): glutamate receptor ionotropic, NMDA 2A [K05209]
- GRIN2B (128421699): glutamate receptor ionotropic, NMDA 2B [K05210]
- GRIN2C (128407449): glutamate receptor ionotropic, NMDA 2C [K05211]
- GRIN2D (128399309): glutamate receptor ionotropic, NMDA 2D [K05212]
- GRIN3A (128405219): glutamate receptor ionotropic, NMDA 3A [K05213]
- GRIN3B (128405695): glutamate receptor ionotropic, NMDA 3B [K05214]
- P2RX2 (128403923): P2X purinoceptor 2 [K05216]
- P2RX3 (128418636): P2X purinoceptor 3 [K05217]
- P2RX4 (128404343): P2X purinoceptor 4 [K05218]
- P2RX5 (128403107): P2X purinoceptor 5 [K05219]
- P2RX7 (128403527): P2X purinoceptor 7 [K05220]
- P2RX6 (128403339): P2X purinoceptor 6 [K05221]
- TRPV1 (128402725): transient receptor potential cation channel subfamily V member 1 [K05222]
- 128401769: neuromedin B [K05223]
- GRP (128423422): gastrin-releasing peptide [K05224]
- CCK (128424406): cholecystokinin [K05226]
- EDN3 (128416518): endothelin-3 isoform X1 [K05227]
- POMC (128411478): proopiomelanocortin [K05228]
- PMCH (128422218): pro-melanin-concentrating hormone [K05229]
- NPY (128398567): neuropeptide Y [K05232]
- NTS (128422343): neurotensin [K05235]
- TAC1 (128398487): tachykinin 1 [K05239]
- TAC3 (128405439): tachykinin 3 [K05240]
- 128420513: vasotocin-neurophysin VT-like [K05242]
- 128420626: vasopressin-neurophysin 2-like [K05242]
- 128420515: oxytocin-neurophysin 1 [K05243]
- 128399369: galanin [K05244]
- GAL (128417247): galanin [K05244]
- HCRT (128400986): hypocretin (orexin) neuropeptide [K05246]
- NPFF (128406591): neuropeptide FF-amide peptide [K05247]
- 128419597: urotensin 2 [K05248]
- NMU (128421434): neuromedin U [K05249]
- FSHB (128414454): follitropin subunit beta [K05250]
- TSHB (128416219): thyrotropin subunit beta [K05251]
- 128420516: gonadotropin-releasing hormone [K05252]
- TRH (128408404): thyrotropin-releasing hormone [K05253]
- GHRL (128408422): ghrelin [K05254]
- 128416607: corticotropin-releasing hormone [K05256]
- CRH (128416879): corticotropin-releasing hormone [K05256]
- UCN3 (128421837): urocortin 2/3 [K05257]
- 128400841: gastric inhibitory polypeptide [K05258]
- GCG (128423264): glucagon [K05259]
- PTH (128414949): parathyroid hormone [K05261]
- ADCYAP1 (128417576): pituitary adenylate cyclase-activating polypeptide [K05262]
- VIP (128410666): vasoactive intestinal peptide [K05264]
- MLN (128415112): motilin [K05265]
- MLNR (128409919): motilin receptor [K05266]
- NPB (128409586): preproneuropeptide B [K05267]
- NPBWR1 (128416885): neuropeptides B/W receptor type 1 [K05268]
- PRLH (128402967): prolactin-releasing peptide [K05269]
- LEP (128422359): leptin [K05424]
- 128400600: growth hormone [K05438]
- PRL (128417720): prolactin [K05439]
- 128422484: prolactin [K05439]
- THRA (128400847): thyroid hormone receptor alpha [K05547]
- TSPO (128413563): translocator protein [K05770]
- TSPO2 (128416011): translocator protein [K05770]
- NR3C1 (128407833): glucocorticoid receptor [K05771]
- 128402861: D(1) dopamine receptor-like [K05840]
- 128414045: D(1) dopamine receptor-like [K05840]
- DRD5 (128420494): D(1B) dopamine receptor [K05840]
- IAPP (128422866): islet amyloid polypeptide [K08039]
- THRB (128424124): thyroid hormone receptor beta [K08362]
- KISS1R (128405925): kiSS-1 receptor [K08374]
- 128409592: G-protein coupled receptor 54-like [K08374]
- NPFFR2 (128421541): neuropeptide FF receptor 2 [K08375]
- NPSR1 (128423931): neuropeptide S receptor [K08376]
- NPBWR2 (128416585): neuropeptides B/W receptor type 2 [K08377]
- QRFPR (128421149): pyroglutamylated RF-amide peptide receptor [K08378]
- 128412378: P2Y purinoceptor 8-like [K08386]
- 128413245: P2Y purinoceptor 8-like [K08386]
- P2RY13 (128414668): P2Y purinoceptor 13 [K08388]
- RXFP3 (128423436): relaxin-3 receptor 1 [K08397]
- 128403986: relaxin-3 receptor 2-like [K08398]
- 128400098: lutropin subunit beta [K08521]
- CGA (128410318): glycoprotein hormones alpha chain [K08522]
- AGT (128410793): angiotensinogen [K09821]
- CALCB (128415690): calcitonin gene-related peptide 2 isoform X1 [K12332]
- 128400365: pro-adrenomedullin-like [K12333]
- ADM (128415315): pro-adrenomedullin [K12333]
- PDYN (128416618): proenkephalin B (prodynorphin) [K15840]
- EDN1 (128417770): endothelin-1 [K16366]
- EDN2 (128418623): endothelin-2 [K16367]
- PGRMC1 (128406480): membrane-associated progesterone receptor component 1 [K17278]
- PGRMC2 (128421120): membrane-associated progesterone receptor component 2 [K17278]
- RLN3 (128404811): relaxin 3 [K22000]
- 128405377: relaxin 3 [K22000]
- INSL5 (128415648): insulin-like 5 [K22001]
- KISS1 (128416090): metastasis-suppressor KiSS-1 [K23140]
- UCN (128411541): urocortin [K23142]
- ADM2 (128422485): protein ADM2 [K25343]
- APELA (128420890): apelin receptor early endogenous ligand [K25355]
- LYPD6 (128422416): Ly-6/uPAR domain-containing protein 6 [K25367]
- LYPD6B (128422391): Ly-6/uPAR domain-containing protein 6B [K25368]
- GPHA2 (128404116): glycoprotein hormone alpha-2 [K25483]
- GPHB5 (128422910): glycoprotein hormone beta-5 [K25484]
- NMS (128411785): neuromedin S [K25690]
- NPS (128413425): neuropeptide S [K25691]
- NPVF (128424142): pro-FMRFamide-related neuropeptide VF [K25692]
- 128402599: spexin [K25694]
- SPX (128422666): spexin [K25694]
- PAQR9 (128414620): membrane progestin receptor epsilon [K26170]
- OGFRL1 (128410240): opioid growth factor receptor-like protein 1 isoform X1 [K27951]
- OGFR (128416553): opioid growth factor receptor [K27951]
